hydroxycinnamic acid tyramine amides biosynthesis

Organism: Solanum tuberosum
Source: PotatoCyc table of 20230103 (computationally predicted pathway/genome database)

Reaction steps:
1. L-tyrosine + H+ => tyramine + CO2 (EC 4.1.1.28, 4.1.1.25; TYROSINE-DECARBOXYLASE-RXN)
   enzyme: tyrosine decarboxylase, encoded by Soltu.DM.03G005570, Soltu.DM.09G018850, Soltu.DM.12G024130
2. feruloyl-CoA + tyramine => H+ + N-feruloyltyramine + coenzyme A (EC 2.3.1.110; TYRAMINE-N-FERULOYLTRANSFERASE-RXN)
   enzyme: feruloyl-CoA:tyramine N-(hydroxycinnamoyl)transferase, encoded by THT, Soltu.DM.08G001810, Soltu.DM.08G017970, Soltu.DM.08G017990, Soltu.DM.08G018000, Soltu.DM.08G018010, Soltu.DM.08G018020, Soltu.DM.08G018030, Soltu.DM.08G018050
3. tyramine + (E)-cinnamoyl-CoA => H+ + cinnamoyltyramine + coenzyme A (EC 2.3.1.110; RXN-8713)
   enzyme: (E)-cinnamoyl-CoA:tyramine N-(hydroxycinnamoyl)transferase, encoded by THT
   follows step 1
4. tyramine + sinapoyl-CoA => H+ + sinapoyltyramine + coenzyme A (EC 2.3.1.110; RXN-8714)
   enzyme: sinapoyl-CoA:tyramine N-(hydroxycinnamoyl)transferase, encoded by THT
   follows step 1
5. (E)-4-coumaroyl-CoA + tyramine => H+ + p-coumaroyltyramine + coenzyme A (EC 2.3.1.110; RXN-8715)
   enzyme: 4-coumaroyl-CoA:tyramine N-(hydroxycinnamoyl)transferase, encoded by THT
   follows step 1

Genes (12): Soltu.DM.03G005570, Soltu.DM.09G018850, Soltu.DM.12G024130, THT, Soltu.DM.08G001810, Soltu.DM.08G017970, Soltu.DM.08G017990, Soltu.DM.08G018000, Soltu.DM.08G018010, Soltu.DM.08G018020, Soltu.DM.08G018030, Soltu.DM.08G018050

Identifier: PWY-5474
Synonyms: hydroxycinnamic acid amides biosynthesis
Pathway class: Nitrogen-Containing Secondary Compound Biosynthesis
Expected taxonomic range: Embryophyta
Expected taxonomic range: Embryophyta
References: PMID 10879473, 9933628, 12228382, 10467029, 9288939

Summary (from the reference record of this pathway):
Like hydroxycinnamic acid serotonin amides (hydroxycinnamic acid serotonin amides biosynthesis), hydroxycinnamic acid tyramine amides belong to the larger group of N-hydroxycinnamic acid amides (HCAAs). HCAAs are synthesized by the condensation of hydroxycinnamoyl-CoA thioesters and aromatic amines. The hydroxycinnamoyl-CoA thioesters include cinnamoyl-CoA, p-coumaroyl-CoA, caffeoyl-CoA, feruloyl-CoA and sinapoyl-CoA. The aromatic amines include tyramine, octopamine, tryptamine, serotonin, dopamine and noradrenaline. The biosynthesis of HCAAs of tyramine is catalyzed by tyramine N-hydroxycinnamoyltransferase (THT). Hydroxycinnamic acid tyramine amides are wide-spread in higher plants. They are frequently found insoluble constituents of the cell wall. Incorporation of hydroxycinnamic acid tyramine amides into cell wall is believed to enhance the efficiency of cell all to act as a barrier against pathogens by increasing the rigidity and decreasing the digestibility of the cell wall. In agreement with their proposed roles, the potato THT activity was shown increase upon pathogen (P. infestans) infection, and also increase in wounded tuber[PMID 9933628].
